Organism: Methylobacterium durans. Proteins placed by automatic annotation (unreviewed entries).

Member: pyrroloquinoline-quinone synthase (EC 1.3.3.11). Genes: pqqC (DK389_02250, A0A2U8W0F6), pqqC (DK389_20590, A0A2U8W8L1)
  6-(2-amino-2-carboxyethyl)-7,8-dioxo-1,2,3,4,7,8-hexahydroquinoline-2,4-dicarboxylate + 3 O2 = pyrroloquinoline quinone + 2 H2O2 + 2 H2O + H(+) [RHEA:10692]
Member: PqqA peptide cyclase (EC 1.21.98.4). Genes: pqqE (DK389_20585, A0A2U8WAW4)
  [PQQ precursor protein] + S-adenosyl-L-methionine = E-Y cross-linked-[PQQ precursor protein] + 5'-deoxyadenosine + L-methionine + H(+) [RHEA:56836]
Other members. Genes: pqqA (DK389_05365, A0A2U8W1V6), pqqA (DK389_06420, A0A2U8W2A6), pqqA (DK389_05355, A0A2U8W3Y3), pqqA (DK389_06415, A0A2U8W4E1), pqqB (DK389_20595, A0A2U8WA23), pqqA (DK389_20600, A0A2U8WEV5)

Pathway: pyrroloquinoline quinone biosynthesis (cofactor biosynthesis) in Methylobacterium durans.
